Pathway: lidocaine pharmacodynamics pathway
Species: Pan paniscus
Database: Rat Genome Database Pathway Ontology annotations
Description: The pathway of lidocaine-target interaction and of the biochemical or physiological responses to drug. Lidocaine is an important class 1b antiarrhythmic drug also used as a local anesthetic. Genetic variations can cause differences in the response of the organism to the drug.
Identifier: PW:0002538
Parent terms: is a lidocaine drug pathway
Evidence codes: ISO sequence orthology

Genes annotated directly: ISO from SMPDB (80):
- SLC6A4 (solute carrier family 6 member 4)
- SCN5A (sodium voltage-gated channel alpha subunit 5)
- ABCC9 (ATP binding cassette subfamily C member 9)
- TNNC1 (troponin C1, slow skeletal and cardiac type)
- CACNA2D2 (calcium voltage-gated channel auxiliary subunit alpha2delta 2)
- KCNE2 (potassium voltage-gated channel subfamily E regulatory subunit 2)
- KCNH2 (potassium voltage-gated channel subfamily H member 2)
- CACNA1A (calcium voltage-gated channel subunit alpha1 A)
- PRKAR1A (protein kinase cAMP-dependent type I regulatory subunit alpha)
- SLC6A3 (solute carrier family 6 member 3)
- OPRM1 (opioid receptor mu 1)
- HTR1A (5-hydroxytryptamine receptor 1A)
- ATP1A3 (ATPase Na+/K+ transporting subunit alpha 3)
- ADRA1A (adrenoceptor alpha 1A)
- ABCC8 (ATP binding cassette subfamily C member 8)
- ATP1B2 (ATPase Na+/K+ transporting subunit beta 2)
- ATP1A4 (ATPase Na+/K+ transporting subunit alpha 4)
- ATP2A2 (ATPase sarcoplasmic/endoplasmic reticulum Ca2+ transporting 2)
- KCNK1 (potassium two pore domain channel subfamily K member 1)
- ATP1B1 (ATPase Na+/K+ transporting subunit beta 1)
- SNTA1 (syntrophin alpha 1)
- CHRM2 (cholinergic receptor muscarinic 2)
- KCNE1 (potassium voltage-gated channel subfamily E regulatory subunit 1)
- MYLK (myosin light chain kinase)
- TPM2 (tropomyosin 2)
- ITPR1 (inositol 1,4,5-trisphosphate receptor type 1)
- KCNJ8 (potassium inwardly rectifying channel subfamily J member 8)
- TPM1 (tropomyosin 1)
- TNNT2 (troponin T2, cardiac type)
- AGTR1 (angiotensin II receptor type 1)
- KCNJ5 (potassium inwardly rectifying channel subfamily J member 5)
- KCNIP2 (potassium voltage-gated channel interacting protein 2)
- CACNA1G (calcium voltage-gated channel subunit alpha1 G)
- CHRNA4 (cholinergic receptor nicotinic alpha 4 subunit)
- TNNC2 (troponin C2, fast skeletal type)
- TNNI3 (troponin I3, cardiac type)
- PLCB1 (phospholipase C beta 1)
- SLC8A1 (solute carrier family 8 member A1)
- GRIN1 (glutamate ionotropic receptor NMDA type subunit 1)
- FXYD2 (FXYD domain containing ion transport regulator 2)
- KCNJ2 (potassium inwardly rectifying channel subfamily J member 2)
- CALM1 (calmodulin 1)
- CHRNB2 (cholinergic receptor nicotinic beta 2 subunit)
- CYP3A4 (cytochrome P450 family 3 subfamily A member 4)
- SLC6A2 (solute carrier family 6 member 2)
- SCN10A (sodium voltage-gated channel alpha subunit 10)
- KCNQ1 (potassium voltage-gated channel subfamily Q member 1)
- ATP1A1 (ATPase Na+/K+ transporting subunit alpha 1)
- ATP1A2 (ATPase Na+/K+ transporting subunit alpha 2)
- TNNT3 (troponin T3, fast skeletal type)
- KCNA5 (potassium voltage-gated channel subfamily A member 5)
- TNNI2 (troponin I2, fast skeletal type)
- PLN (phospholamban)
- KCNJ11 (potassium inwardly rectifying channel subfamily J member 11)
- KCNJ3 (potassium inwardly rectifying channel subfamily J member 3)
- CACNA1C (calcium voltage-gated channel subunit alpha1 C)
- GRIN2A (glutamate ionotropic receptor NMDA type subunit 2A)
- POMC (proopiomelanocortin)
- KCND3 (potassium voltage-gated channel subfamily D member 3)
- TNNI1 (troponin I1, slow skeletal type)
- SCN1B (sodium voltage-gated channel beta subunit 1)
- DLG1 (discs large MAGUK scaffold protein 1)
- KCND2 (potassium voltage-gated channel subfamily D member 2)
- GRIN3A (glutamate ionotropic receptor NMDA type subunit 3A)
- SNTB1 (syntrophin beta 1)
- KCNJ4 (potassium inwardly rectifying channel subfamily J member 4)
- PCSK2 (proprotein convertase subtilisin/kexin type 2)
- SNTB2 (syntrophin beta 2)
- DRD1 (dopamine receptor D1)
- CYP1A2 (cytochrome P450 family 1 subfamily A member 2)
- CACNA1H (calcium voltage-gated channel subunit alpha1 H)
- TNNT1 (troponin T1, slow skeletal type)
- ATP1B4 (ATPase Na+/K+ transporting family member beta 4)
- HCN4 (hyperpolarization activated cyclic nucleotide gated potassium channel 4)
- RYR2 (ryanodine receptor 2)
- ATP1B3 (ATPase Na+/K+ transporting subunit beta 3)
- CACNB1 (calcium voltage-gated channel auxiliary subunit beta 1)
- ALG10B (ALG10 alpha-1,2-glucosyltransferase B)
- ADRB1 (adrenoceptor beta 1)
- PRKACA (protein kinase cAMP-activated catalytic subunit alpha)
